Cell wall biosynthesis in Lactobacillus algidus DSM 15638
Subsystem of AGORA2 Lactobacillus algidus DSM 15638, a genome-scale metabolic model of Lactobacillus algidus DSM 15638, version 2.01. It holds 63 reactions and 28 genes.
Reactions are grouped by the subsystem they have in other AGORA2 strains.

reaction | equation | compartment | EC | gene rule | PMID
CDPGLYCGPT: CDP-glycerol polyglycerophosphate glycerophosphotransferase | N-Acetyl-beta-D-mannosaminyl-1,4-N-acetyl-D- glucosaminyldiphosphoundecaprenol + 45 CDPglycerol ⇌ 45 CMP + 45 H+ + Prenol-45n teichoic acid | cytoplasm | - | FC66_RS01440 and (FC66_RS01775 or FC66_RS01760) | -
ALAPGPL: D-alanine-polyphosphoribitol ligase | 45 D-alanine + 45 ATP + Prenol-45n teichoic acid → 45 AMP + 45 H2O + 45 Diphosphate + Prenol-45n teichoic acid-alanine substituted | cytoplasm | - | FC66_RS02390 and FC66_RS02380 and FC66_RS02385 and FC66_RS02375 | -
TECAAE: Teichoic acid D-alanine substituted export | Peptidoglycan polymer (n-1 subunits) + Prenol-45n teichoic acid-alanine substituted ⇌ glycerol teichoic acid (n=45), linked, D-ala substituted + Undecaprenyl phosphate | cytoplasm | - | FC66_RS02235 and FC66_RS01435 | -
ACGAMT: UDP-N-acetylglucosamine:undecaprenylphosphate N-acetylglucosamine -1-phosphate transferase | UDP-N-acetyl-alpha-D-glucosamine(2-) + Undecaprenyl phosphate → UMP + Undecaprenyl diphospho N-acetyl-glucosamine | cytoplasm | 2.7.8.33 | FC66_RS04940 | -
TECA4S: Minor teichoic acid synthesis (n=30) | H2O + 30 UDP-N-acetyl-D-galactosamine(2-) + 30 UDPglucose ⇌ minor teichoic acid (acetylgalactosamine glucose phosphate, n=30) + 30 UDP + 30 UMP | cytoplasm | - | - | -
PAPPT2: phospho-N-acetylmuramoyl-pentapeptide-transferase (gamma-glutamate) | UDP-N-acetylmuramoyl-L-alanyl-gamma-D-glutamyl-L-lysyl-D-alanyl-D-alanine + Undecaprenyl phosphate → Undecaprenyl-diphospho-N-acetylmuramoyl-L-alanyl-gamma-D-glutamyl-L-lysyl-D-alanyl-D-alanine + UMP | cytoplasm | 2.7.8.13 | FC66_RS02890 | -
UAGPT2: UDP-N-acetylglucosamine-N-acetylmuramyl-(pentapeptide)pyrophosphoryl-undecaprenol N-acetylglucosamine transferase | Undecaprenyl-diphospho-N-acetylmuramoyl-L-alanyl-gamma-D-glutamyl-L-lysyl-D-alanyl-D-alanine + UDP-N-acetyl-alpha-D-glucosamine(2-) → H+ + Undecaprenyl-diphospho-N-acetylmuramoyl-(N-acetylglucosamine)-L-alanyl-gamma-D-glutamyl-L-lysyl-D-alanyl-D-alanine + UDP | cytoplasm | 2.4.1.227 | FC66_RS02900 | -
GLNSP2: glutamine synthetase (uaaGgla) | ATP + Ammonium + Undecaprenyl-diphospho-N-acetylmuramoyl-(N-acetylglucosamine)-L-alanyl-gamma-D-glutamyl-L-lysyl-D-alanyl-D-alanine → ADP + H+ + phosphate + Undecaprenyl-diphospho-N-acetylmuramoyl-(N-acetylglucosamine)-L-alanyl-D-isoglutaminyl-L-lysyl-D-alanyl-D-alanine | cytoplasm | 6.3.1.2 | FC66_RS00540 | -
PAPPT3: phospho-N-acetylmuramoyl-pentapeptide-transferase (meso-2,6-diaminopimelate) | Undecaprenyl phosphate + UDP-N-acetylmuramoyl-L-alanyl-D-glutamyl-meso-2,6-diaminopimeloyl-D-alanyl-D-alanine → Undecaprenyl-diphospho-N-acetylmuramoyl-L-alanyl-D-glutamyl-meso-2,6-diaminopimeloyl-D-alanyl-D-alanine + UMP | cytoplasm | 2.7.8.13 | FC66_RS02890 | -
UAGPT3: UDP-N-acetylglucosamine-N-acetylmuramyl-(pentapeptide)pyrophosphoryl-undecaprenol N-acetylglucosamine transferase | UDP-N-acetyl-alpha-D-glucosamine(2-) + Undecaprenyl-diphospho-N-acetylmuramoyl-L-alanyl-D-glutamyl-meso-2,6-diaminopimeloyl-D-alanyl-D-alanine → H+ + Undecaprenyl-diphospho-N-acetylmuramoyl-(N-acetylglucosamine)-L-ala-D-glu-meso-2,6-diaminopimeloyl-D-ala-D-ala + UDP | cytoplasm | 2.4.1.227 | FC66_RS02900 | -
GLNSP3: glutamine synthetase (uaagmda) | ATP + Ammonium + Undecaprenyl-diphospho-N-acetylmuramoyl-(N-acetylglucosamine)-L-ala-D-glu-meso-2,6-diaminopimeloyl-D-ala-D-ala → ADP + H+ + phosphate + Undecaprenyl-diphospho-N-acetylmuramoyl-(N-acetylglucosamine)-L-alanyl-D-glutaminyl-meso-2,6-diaminopimeloyl-D-alanyl-D-alanine | cytoplasm | 6.3.1.2 | FC66_RS00540 | -
PEPGLY: Peptidoglycan subunit synthesis | Peptidoglycan polymer (n-1 subunits) + H+ + Undecaprenyl-diphospho-N-acetylmuramoyl-(N-acetylglucosamine)-L-ala-D-glu-meso-2,6-diaminopimeloyl-D-ala-D-ala → Peptidoglycan polymer (n subunits) + CO2 + Undecaprenyl diphosphate | cytoplasm | - | FC66_RS00215 or FC66_RS02350 or FC66_RS00945 | -
UDCPDP: undecaprenyl-diphosphatase | H2O + Undecaprenyl diphosphate → H+ + phosphate + Undecaprenyl phosphate | cytoplasm | 3.6.1.27 | FC66_RS05920 | -
TECAGE: Teichoic acid glucose substituted export | Peptidoglycan polymer (n-1 subunits) + Prenol-45n teichoic acid-glucose substituted ⇌ glycerol teichoic acid (n=45), linked, glucose substituted + Undecaprenyl phosphate | cytoplasm | - | FC66_RS01435 and FC66_RS02235 | -
TECAUE: Teichoic acid unsubstituted export | Peptidoglycan polymer (n-1 subunits) + Prenol-45n teichoic acid ⇌ glycerol teichoic acid (n=45), linked, unsubstituted + Undecaprenyl phosphate | cytoplasm | - | FC66_RS01435 and FC66_RS02235 | -
PGPGT: Polyglycerol-phosphate alpha-glucosyltransferase | Prenol-45n teichoic acid + 45 UDPglucose ⇌ 45 H+ + Prenol-45n teichoic acid-glucose substituted + 45 UDP | cytoplasm | - | - | -
G1PACT: glucosamine-1-phosphate N-acetyltransferase | Acetyl-CoA + D-Glucosamine 1-phosphate → N-Acetyl-D-glucosamine 1-phosphate + CoA + H+ | cytoplasm | 2.3.1.157 | FC66_RS07240 and FC66_RS07240 | -
GLNSP1: glutamine synthetase (uaaAgld) | ATP + Ammonium + Undecaprenyl-diphospho-N-acetylmuramoyl-(N-acetylglucosamine)-L-alanyl-D-glutamyl-L-lysyl-D-alanyl-D-alanine → ADP + H+ + phosphate + Undecaprenyl-diphospho-N-acetylmuramoyl-(N-acetylglucosamine)-L-alanyl-D-glutaminyl-L-lysyl-D-alanyl-D-alanine | cytoplasm | 6.3.1.2 | FC66_RS00540 | -
HDG3PACT: Hexadecanoyl(palmitoyl)-glycerol-3-phosphate O-acyltransferase | Glycerol 3-phosphate + fa6coa,Iso-C16:0 CoA Isohexadecanoyl-CoA ⇌ 1-hexadecanoyl-sn-glycerol 3-phosphate + CoA | cytoplasm | - | FC66_RS01155 and FC66_RS00750 | -
IHDUDPMG: isoheptadecanoyl-UDP-glucosyltransferase (monoglucosyl) | 1,2-Diisoheptadecanoyl-sn-glycerol + UDPglucose ⇌ H+ + Monoglucosyl-1,2 diisoheptadecanoylglycerol + UDP | cytoplasm | - | - | -
IHDUDPG: isoheptadecanoyl-UDP-glucosyltransferase (diglucosyl) | Monoglucosyl-1,2 diisoheptadecanoylglycerol + UDPglucose ⇌ Diglucosyl-1,2 diisoheptadecanoylglycerol + H+ + UDP | cytoplasm | - | - | -
TECA1SI17: isoheptadecanoyl-lipoteichoic acid synthesis (n=24), linked, unsubstituted | 24 CDPglycerol + Diglucosyl-1,2 diisoheptadecanoylglycerol ⇌ 24 CMP + 24 H+ + Isoheptadecanoyllipoteichoic acid (n=24), linked, unsubstituted | cytoplasm | 2.7.8.12 | FC66_RS01775 or FC66_RS01760 | -
TECA2SI17: Isoheptadecanoyl-lipoteichoic acid synthesis n=24 linked glucose substituted | Isoheptadecanoyllipoteichoic acid (n=24), linked, unsubstituted + 24 UDPglucose ⇌ 24 H+ + Isoheptadecanoyllipoteichoic acid (n=24), linked, glucose substituted + 24 UDP | cytoplasm | - | - | -
TECA3SI17: Isoheptadecanoyl-lipoteichoic acid synthesis n=24 unlinked D-alanine substituted | 24 D-alanine + 24 ATP + Isoheptadecanoyllipoteichoic acid (n=24), linked, unsubstituted → 24 AMP + 24 H2O + Isoheptadecanoyllipoteichoic acid (n=24), linked, D-alanine substituted + 24 Diphosphate | cytoplasm | - | FC66_RS02390 | -
TECA5SI17: isoheptadecanoyl-lipoteichoic acid synthesis (n=24), linked, N-acetylglucosamine substituted | Isoheptadecanoyllipoteichoic acid (n=24), linked, unsubstituted + 24 UDP-N-acetyl-alpha-D-glucosamine(2-) ⇌ 24 H+ + Isoheptadecanoyllipoteichoic acid (n=24), linked, N-acetyl-D-glucosamine + 24 UDP | cytoplasm | 2.7.8.- | FC66_RS04940 | -
PGAMT: phosphoglucosamine mutase | D-Glucosamine 1-phosphate ⇌ D-Glucosamine 6-phosphate | cytoplasm | 5.4.2.10 | FC66_RS01940 or FC66_RS02220 | -
SGAT: Stearoyl-glycerol-3-phosphate O-acyltransferase | Glycerol 3-phosphate + Stearoyl-CoA (n-C18:0CoA) → 1-octadecanoyl-sn-glycerol 3-phosphate + CoA | cytoplasm | - | FC66_RS01155 and FC66_RS00750 | -
SUDPMGT: Stearoyl-UDP-glucosyltransferase monoglucosyl | 1,2-Diacyl-sn-glycerol (dioctadecanoyl, n-C18:0) + UDPglucose → H+ + Monoglucosyl-1,2 distearoylglycerol + UDP | cytoplasm | - | - | -
SUDPDGT: Stearoyl-UDP-glucosyltransferase diglucosyl | Monoglucosyl-1,2 distearoylglycerol + UDPglucose → Diglucosyl-1,2 distearoylglycerol + H+ + UDP | cytoplasm | - | - | -
TECA1S180: stearoyl-lipoteichoic acid synthesis (n=24), linked, unsubstituted | 24 CDPglycerol + Diglucosyl-1,2 distearoylglycerol ⇌ 24 CMP + 24 H+ + Stearoyllipoteichoic acid (n=24), linked, unsubstituted | cytoplasm | 2.7.8.12 | FC66_RS01775 or FC66_RS01760 | -
TECA2S180: Stearoyl-lipoteichoic acsd synthesis n=24 linked glucose substituted | Stearoyllipoteichoic acid (n=24), linked, unsubstituted + 24 UDPglucose ⇌ 24 H+ + Stearoyllipoteichoic acid (n=24), linked, glucose substituted + 24 UDP | cytoplasm | - | - | -
TECA3S180: Stearoyl-lipoteichoic acid synthesis n=24 unlinked D-alanine substituted | 24 D-alanine + 24 ATP + Stearoyllipoteichoic acid (n=24), linked, unsubstituted → 24 AMP + 24 H2O + 24 Diphosphate + Stearoyllipoteichoic acid (n=24), linked, D-alanine substituted | cytoplasm | - | FC66_RS02390 | -
TECA5S180: stearoyl-lipoteichoic acid synthesis (n=24), linked, N-acetylglucosamine substituted | Stearoyllipoteichoic acid (n=24), linked, unsubstituted + 24 UDP-N-acetyl-alpha-D-glucosamine(2-) ⇌ 24 H+ + Stearoyllipoteichoic acid (n=24), linked, N-acetyl-D-glucosamine + 24 UDP | cytoplasm | 2.7.8.- | FC66_RS04940 | -
TDG3PACT: Tetradecanoyl-CoA(myristoyl)-glycerol-3-phosphate O-acyltransferase | Glycerol 3-phosphate + Tetradecanoyl-CoA (n-C14:0CoA) ⇌ 1-tetradecanoyl-sn-glycerol 3-phosphate + CoA | cytoplasm | - | FC66_RS00750 and FC66_RS01155 | -
TDPDRE: DTDP-4-Dehydrorhamnose 3, 5-Epimerase | dTDP-4-dehydro-6-deoxy-alpha-D-glucose(2-) → dTDP-4-dehydro-6-deoxy-L-mannose(2-) | cytoplasm | 5.1.3.13 | FC66_RS05445 | -
TECA1S140: myristoyl-lipoteichoic acid synthesis (n=24), linked, unsubstituted | 24 CDPglycerol + Diglucosyl-1,2 dimyristoylglycerol ⇌ 24 CMP + 24 H+ + Myristoyllipoteichoic acid (n=24), linked, unsubstituted | cytoplasm | 2.7.8.12 | FC66_RS01775 or FC66_RS01760 | -
TECA3S140: Myristoyl-lipoteichoic acid synthesis n=24 unlinked D-alanine substituted | 24 D-alanine + 24 ATP + Myristoyllipoteichoic acid (n=24), linked, unsubstituted → 24 AMP + 24 H2O + Myristoyllipoteichoic acid (n=24), linked, D-alanine substituted + 24 Diphosphate | cytoplasm | - | FC66_RS02390 | -
TECA5S140: myristoyl-lipoteichoic acid synthesis (n=24), linked, N-acetylglucosamine substituted | Myristoyllipoteichoic acid (n=24), linked, unsubstituted + 24 UDP-N-acetyl-alpha-D-glucosamine(2-) ⇌ 24 H+ + Myristoyllipoteichoic acid (n=24), linked, N-acetyl-D-glucosamine + 24 UDP | cytoplasm | 2.7.8.- | FC66_RS04940 | -
TECA1S160: palmitoyl-lipoteichoic acid synthesis (n=24), linked, unsubstituted | 24 CDPglycerol + Diglucosyl-1,2 dipalmitoylglycerol ⇌ 24 CMP + 24 H+ + Palmitoyllipoteichoic acid (n=24), linked, unsubstituted | cytoplasm | 2.7.8.12 | FC66_RS01760 or FC66_RS01775 | -
TECA3S160: Palmitoyl-lipoteichoic acid synthesis n=24 unlinked D-alanine substituted | 24 D-alanine + 24 ATP + Palmitoyllipoteichoic acid (n=24), linked, unsubstituted → 24 AMP + 24 H2O + Palmitoyllipoteichoic acid (n=24), linked, D-alanine substituted + 24 Diphosphate | cytoplasm | - | FC66_RS02390 | -
TECA5S160: palmitoyl-lipoteichoic acid synthesis (n=24), linked, N-acetylglucosamine substituted | Palmitoyllipoteichoic acid (n=24), linked, unsubstituted + 24 UDP-N-acetyl-alpha-D-glucosamine(2-) ⇌ 24 H+ + Palmitoyllipoteichoic acid (n=24), linked, N-acetyl-D-glucosamine + 24 UDP | cytoplasm | 2.7.8.- | FC66_RS04940 | -
TECA1SAI15: anteisopentadecanoyl-lipoteichoic acid synthesis (n=24), linked, unsubstituted | 24 CDPglycerol + Diglucosyl-1,2 dianteisopentadecanoylglycerol ⇌ Anteisopentadecanoyllipoteichoic acid (n=24), linked, unsubstituted + 24 CMP + 24 H+ | cytoplasm | 2.7.8.12 | FC66_RS01775 or FC66_RS01760 | -
TECA3SAI15: Anteisopentadecanoyl-lipoteichoic acid synthesis n=24 unlinked D-alanine substituted | Anteisopentadecanoyllipoteichoic acid (n=24), linked, unsubstituted + 24 D-alanine + 24 ATP → Anteisopentadecanoyllipoteichoic acid (n=24), linked, D-alanine substituted + 24 AMP + 24 H2O + 24 Diphosphate | cytoplasm | - | FC66_RS02390 | -
TECA5SAI15: anteisopentadecanoyl-lipoteichoic acid synthesis (n=24), linked, N-acetylglucosamine substituted | Anteisopentadecanoyllipoteichoic acid (n=24), linked, unsubstituted + 24 UDP-N-acetyl-alpha-D-glucosamine(2-) ⇌ Anteisopentadecanoyllipoteichoic acid (n=24), linked, N-acetyl-D-glucosamine + 24 H+ + 24 UDP | cytoplasm | 2.7.8.- | FC66_RS04940 | -
TECA1SAI17: anteisoheptadecanoyl-lipoteichoic acid synthesis (n=24), linked, unsubstituted | 24 CDPglycerol + Diglucosyl-1,2 dianteisoheptadecanoylglycerol ⇌ Anteisoheptadecanoyllipoteichoic acid (n=24), linked, unsubstituted + 24 CMP + 24 H+ | cytoplasm | 2.7.8.12 | FC66_RS01775 or FC66_RS01760 | -
TECA2SAI17: Anteisoheptadecanoyl-lipoteichoic acid synthesis n=24 linked glucose substituted | Anteisoheptadecanoyllipoteichoic acid (n=24), linked, unsubstituted + 24 UDPglucose ⇌ Anteisoheptadecanoyllipoteichoic acid (n=24), linked, glucose substituted + 24 H+ + 24 UDP | cytoplasm | - | - | -
TECA3SAI17: Anteisoheptadecanoyl-lipoteichoic acid synthesis n=24 unlinked D-alanine substituted | Anteisoheptadecanoyllipoteichoic acid (n=24), linked, unsubstituted + 24 D-alanine + 24 ATP → Anteisoheptadecanoyllipoteichoic acid (n=24), linked, D-alanine substituted + 24 AMP + 24 H2O + 24 Diphosphate | cytoplasm | - | FC66_RS02390 | -
TECA5SAI17: anteisoheptadecanoyl-lipoteichoic acid synthesis (n=24), linked, N-acetylglucosamine substituted | Anteisoheptadecanoyllipoteichoic acid (n=24), linked, unsubstituted + 24 UDP-N-acetyl-alpha-D-glucosamine(2-) ⇌ Anteisoheptadecanoyllipoteichoic acid (n=24), linked, N-acetyl-D-glucosamine + 24 H+ + 24 UDP | cytoplasm | 2.7.8.- | FC66_RS04940 | -
TECA1SI14: isotetradecanoyl-lipoteichoic acid synthesis (n=24), linked, unsubstituted | 24 CDPglycerol + Diglucosyl-1,2 diisotetradecanoylglycerol ⇌ 24 CMP + 24 H+ + Isotetradecanoyllipoteichoic acid (n=24), linked, unsubstituted | cytoplasm | 2.7.8.12 | FC66_RS01775 or FC66_RS01760 | -
TECA3SI14: Isotetradecanoyl-lipoteichoic acid synthesis n=24 unlinked D-alanine substituted | 24 D-alanine + 24 ATP + Isotetradecanoyllipoteichoic acid (n=24), linked, unsubstituted → 24 AMP + 24 H2O + Isotetradecanoyllipoteichoic acid (n=24), linked, D-alanine substituted + 24 Diphosphate | cytoplasm | - | FC66_RS02390 | -
TECA5SI14: isotetradecanoyl-lipoteichoic acid synthesis (n=24), linked, N-acetylglucosamine substituted | Isotetradecanoyllipoteichoic acid (n=24), linked, unsubstituted + 24 UDP-N-acetyl-alpha-D-glucosamine(2-) ⇌ 24 H+ + Isotetradecanoyllipoteichoic acid (n=24), linked, N-acetyl-D-glucosamine + 24 UDP | cytoplasm | 2.7.8.- | FC66_RS04940 | -
TECA1SI15: isopentadecanoyl-lipoteichoic acid synthesis (n=24), linked, unsubstituted | 24 CDPglycerol + Diglucosyl-1,2 diisopentadecanoylglycerol ⇌ 24 CMP + 24 H+ + Isopentadecanoyllipoteichoic acid (n=24), linked, unsubstituted | cytoplasm | 2.7.8.12 | FC66_RS01760 or FC66_RS01775 | -
TECA3SI15: Isopentadecanoyl-lipoteichoic acid synthesis n=24 unlinked D-alanine substituted | 24 D-alanine + 24 ATP + Isopentadecanoyllipoteichoic acid (n=24), linked, unsubstituted → 24 AMP + 24 H2O + Isopentadecanoyllipoteichoic acid (n=24), linked, D-alanine substituted + 24 Diphosphate | cytoplasm | - | FC66_RS02390 | -
TECA5SI15: isopentadecanoyl-lipoteichoic acid synthesis (n=24), linked, N-acetylglucosamine substituted | Isopentadecanoyllipoteichoic acid (n=24), linked, unsubstituted + 24 UDP-N-acetyl-alpha-D-glucosamine(2-) ⇌ 24 H+ + Isopentadecanoyllipoteichoic acid (n=24), linked, N-acetyl-D-glucosamine + 24 UDP | cytoplasm | 2.7.8.- | FC66_RS04940 | -
TECA1SI16: isohexadecanoyl-lipoteichoic acid synthesis (n=24), linked, unsubstituted | 24 CDPglycerol + Diglucosyl-1,2 diisohexadecanoylglycerol ⇌ 24 CMP + 24 H+ + Isohexadecanoyllipoteichoic acid (n=24), linked, unsubstituted | cytoplasm | 2.7.8.12 | FC66_RS01760 or FC66_RS01775 | -
TECA3SI16: Isohexadecanoyl-lipoteichoic acid synthesis n=24 unlinked D-alanine substituted | 24 D-alanine + 24 ATP + Isohexadecanoyllipoteichoic acid (n=24), linked, unsubstituted → 24 AMP + 24 H2O + Isohexadecanoyllipoteichoic acid (n=24), linked, D-alanine substituted + 24 Diphosphate | cytoplasm | - | FC66_RS02390 | -
TECA5SI16: isohexadecanoyl-lipoteichoic acid synthesis (n=24), linked, N-acetylglucosamine substituted | Isohexadecanoyllipoteichoic acid (n=24), linked, unsubstituted + 24 UDP-N-acetyl-alpha-D-glucosamine(2-) ⇌ 24 H+ + Isohexadecanoyllipoteichoic acid (n=24), linked, N-acetyl-D-glucosamine + 24 UDP | cytoplasm | 2.7.8.- | FC66_RS04940 | -
UAPGR: UDP-N-acetylenolpyruvoylglucosamine reductase | H+ + NADPH + UDP-N-acetyl-3-O-(1-carboxyvinyl)-D-glucosamine → NADP+ + UDP-N-acetylmuramate | cytoplasm | 1.1.1.158 | FC66_RS02195 | -
UAMAS: UDP-N-acetylmuramoyl-L-alanine synthetase | L-alanine + ATP + UDP-N-acetylmuramate → ADP + H+ + phosphate + UDP-N-acetylmuramoyl-L-alanine | cytoplasm | 6.3.2.8 | FC66_RS00300 | -
UAMAGS: UDP-N-acetylmuramoyl-L-alanyl-D-glutamate synthetase | ATP + D-Glutamate + UDP-N-acetylmuramoyl-L-alanine → ADP + H+ + phosphate + UDP-N-acetylmuramoyl-L-alanyl-D-glutamate | cytoplasm | 6.3.2.9 | FC66_RS02895 | -
UAAGDS: UDP-N-acetylmuramoyl-L-alanyl-D-glutamyl-meso-2,6-diaminopimelate synthetase | meso-2,6-Diaminoheptanedioate + ATP + UDP-N-acetylmuramoyl-L-alanyl-D-glutamate → ADP + H+ + phosphate + UDP-N-acetylmuramoyl-L-alanyl-D-gamma-glutamyl-meso-2,6-diaminopimelate | cytoplasm | 6.3.2.13 | FC66_RS02885 | -
UGMDDS: UDP-N-acetylmuramoyl-L-alanyl-D-glutamyl-meso-2,6-diaminopimeloyl-D-alanyl-D-alanine synthetase | D-Alanyl-D-alanine + ATP + UDP-N-acetylmuramoyl-L-alanyl-D-gamma-glutamyl-meso-2,6-diaminopimelate → ADP + H+ + phosphate + UDP-N-acetylmuramoyl-L-alanyl-D-glutamyl-meso-2,6-diaminopimeloyl-D-alanyl-D-alanine | cytoplasm | 6.3.2.15 | - | -
UDCPDPS: Undecaprenyl diphosphate synthase | Farnesyl diphosphate + 8 Isopentenyl diphosphate → 8 Diphosphate + Undecaprenyl diphosphate | cytoplasm | 2.5.1.31 | FC66_RS01625 | -